Thiamine metabolism in Lactobacillus gastricus PS3
Subsystem of AGORA2 Lactobacillus gastricus PS3, a genome-scale metabolic model of Lactobacillus gastricus PS3, version 2.01. It holds 10 reactions and 15 genes.
Reactions are grouped by the subsystem they have in other AGORA2 strains.

- Adenylyl-[ThiS protein] + S-sulfanylcysteine-[IscS protein] + NADPH <-> AMP + HS-[IscS protein] + NADP+ + Thiocarboxy-[ThiS protein] in the cytoplasm. tRNA uracil 4-sulfurtransferase, encoded by 1144300.3.1893_20.peg.
- ATP + L-cysteine + 1-deoxy-D-xylulose 5-phosphate + L-tyrosine -> 4-Hydroxy-benzyl alcohol + 4-Methyl-5-(2-phosphoethyl)-thiazole + L-alanine + AMP + CO2 + H2O + H+ + Diphosphate in the cytoplasm. thiazole phosphate synthesis, encoded by unknown genes and (g.24613.CDS.1569 or g.24613.CDS.1164 or g.24613.CDS.1758) and g.24613.CDS.1381 and unknown gene.
- 2-Methyl-4-amino-5-hydroxymethylpyrimidine diphosphate + 4-Methyl-5-(2-phosphoethyl)-thiazole + H+ -> Diphosphate + Thiamin monophosphate in the cytoplasm. thiamine-phosphate diphosphorylase (EC 2.5.1.3), encoded by 1144300.3.peg.570.
- ATP + Thiamin monophosphate -> ADP + Thiamine diphosphate in the cytoplasm. thiamine-phosphate kinase (EC 2.7.4.16), encoded by g.24613.CDS.1140.
- 2-Methyl-4-amino-5-hydroxymethylpyrimidine diphosphate + 4-Methyl-5-[2-(phosphonooxy)ethyl]-1,3-thiazole-2-carboxylate + 2 H+ <-> CO2 + Diphosphate + Thiamin monophosphate in the cytoplasm. Thiamine-phosphate diphosphorylase, encoded by 1144300.3.570_5.peg.
- ATP + Thiamin -> AMP + H+ + Thiamine diphosphate in the cytoplasm. Thiamin Pyrophosphokinase (Ec 2.7.6.2), encoded by g.24613.CDS.1435.
- H2O + Thiamin -> 4-Amino-5-hydroxymethyl-2-methylpyrimidine + 4-Methyl-5-(2-hydroxyethyl)-thiazole + H+ in the cytoplasm. thiaminase (EC 3.5.99.2), encoded by g.24613.CDS.1020.
- 4-Amino-5-hydroxymethyl-2-methylpyrimidine + ATP -> 4-Amino-2-methyl-5-phosphomethylpyrimidine + ADP + H+ in the cytoplasm. hydroxymethylpyrimidine kinase (ATP) (EC 2.7.1.49), encoded by 1144300.3.peg.571 or 1144300.3.peg.827.
- 4-Amino-2-methyl-5-phosphomethylpyrimidine + ATP -> 2-Methyl-4-amino-5-hydroxymethylpyrimidine diphosphate + ADP in the cytoplasm. phosphomethylpyrimidine kinase (EC 2.7.4.7), encoded by 1144300.3.571_18.peg or 1144300.3.827_18.peg.
- 4-Methyl-5-(2-hydroxyethyl)-thiazole + ATP -> 4-Methyl-5-(2-phosphoethyl)-thiazole + ADP + H+ in the cytoplasm. hydroxyethylthiazole kinase (EC 2.7.1.50), encoded by g.24613.CDS.627.

Genes: g.24613.CDS.627, 1144300.3.peg.571, 1144300.3.peg.827, 1144300.3.571_18.peg, 1144300.3.827_18.peg, 1144300.3.1893_20.peg, g.24613.CDS.1569, g.24613.CDS.1164, g.24613.CDS.1758, g.24613.CDS.1381, g.24613.CDS.1435, g.24613.CDS.1020, g.24613.CDS.1140, 1144300.3.peg.570, 1144300.3.570_5.peg